One subsystem of Gut microbiome atlas model msp_0987, a genome-scale metabolic model of unclassified Bacteroidales (metagenomic species pangenome msp_0987): 18 reactions.
The model file names no subsystems; reactions are grouped by the subsystem or pathway that their identifiers have in BiGG, VMH, KEGG or MetaCyc, so a group may be only a fragment of its pathway.

reaction | equation | compartment | EC | gene rule | PMID
L-Arginine carboxy-lyase | L-Arginine + H+ => CO2 + Agmatine | cytosol | 4.1.1.19 | - | -
Agmatine iminohydrolase | H2O + Agmatine => NH3 + N-Carbamoylputrescine | cytosol | 3.5.3.12 | - | -
N-Carbamoylputrescine amidohydrolase | H2O + 2 H+ + N-Carbamoylputrescine => CO2 + NH3 + Putrescine | cytosol | 3.5.1.53 | - | -
N2-Acetyl-L-ornithine amidohydrolase | H2O + N-Acetylornithine => Acetate + Ornithine | cytosol | 3.5.1.14, 3.5.1.16 | - | -
Carbamoyl-phosphate:L-ornithine carbamoyltransferase | Ornithine + Carbamoylphosphate => Phosphate + 2 H+ + Citrulline | cytosol | 2.1.3.3 | - | -
L-Arginine,NADPH:oxygen oxidoreductase (nitric-oxide-forming) | 3 NADPH + 4 O2 + 2 L-Arginine + 3 H+ <=> 4 H2O + 3 NADP + 2 Citrulline + 2 NO | cytosol | 1.14.13.39 | - | -
N2-Acetyl-L-ornithine:L-glutamate N-acetyltransferase | L-Glutamate + N-Acetylornithine <=> Ornithine + N-Acetyl-L-glutamate | cytosol | 2.3.1.35 | - | -
ATP:N-acetyl-L-glutamate 5-phosphotransferase | ATP + H+ + N-Acetyl-L-glutamate <=> ADP + n-acetylglutamyl-phosphate | cytosol | 2.7.2.8 | - | -
N-Acetyl-L-glutamate-5-semialdehyde:NADP+ 5-oxidoreductase | NADP + Phosphate + 2-Acetamido-5-oxopentanoate <=> NADPH + n-acetylglutamyl-phosphate | cytosol | 1.2.1.38 | - | -
Urea:carbon-dioxide ligase (ADP-forming) | ATP + Urea + H2CO3 => ADP + Phosphate + H+ + Allophanate | cytosol | 6.3.4.6 | - | -
4-Aminobutyraldehyde:NAD+ oxidoreductase | H2O + NADP + 4-Aminobutanal => NADPH + 2 H+ + GABA | cytosol | 1.2.1.3 | - | -
alpha-Aminobutyryl histidine hydrolase | H2O + Homocarnosine <=> L-Histidine + GABA | cytosol | 3.4.13.3 | - | -
N2-Acetyl-L-ornithine:2-oxoglutarate aminotransferase | 2-Oxoglutarate + N-Acetylornithine <=> L-Glutamate + 2-Acetamido-5-oxopentanoate | cytosol | 2.6.1.11 | - | -
Acetyl-CoA:L-glutamate N-acetyltransferase | Acetyl-CoA + L-Glutamate => CoA + H+ + N-Acetyl-L-glutamate | cytosol | 2.3.1.1 | - | -
4-aminobutanal:NAD+ 1-oxidoreductase | H2O + NAD + 4-Aminobutanal => NADH + 2 H+ + GABA | cytosol | 1.2.1.19, 1.2.1.3 | - | -
4-Guanidinobutanamide amidohydrolase | H2O + 4-Guanidinobutanamide => NH3 + 4-Guanidinobutanoate | cytosol | 3.5.1.4 | - | -
N4-Acetylaminobutanal:NAD+ oxidoreductase | H2O + NAD + N4-Acetylaminobutanal => NADH + 2 H+ + 4-Acetamidobutanoate | cytosol | 1.2.1.3 | - | -
carbamoyl-phosphate:N2-succinyl-L-ornithine carbamoyltransferase | Carbamoylphosphate + N2-Succinyl-L-ornithine <=> Phosphate + N-Succinyl-L-citrulline | cytosol | 2.1.3.11 | - | -

Subsystem: Arginine and proline metabolism